Fructose and mannose metabolism - Lachnoanaerobaculum gingivalis
KEGG pathway lgg00051
Organism: Lachnoanaerobaculum gingivalis (Prokaryotes > Bacteria > Clostridia > Lachnoanaerobaculum)
Projected from a reference pathway through KEGG orthologs, so not all of it need apply to this organism.
Class: Metabolism > Carbohydrate metabolism

GDP-D-Rha biosynthesis, GDP-Man => GDP-D-Rha (module M01018, complete in this genome):
Step 1: GDP-mannose => GDP-4-dehydro-6-deoxy-D-mannose. GDP-mannose <=> GDP-4-dehydro-6-deoxy-D-mannose + H2O (R00888, EC 4.2.1.47). Catalysed by GDPmannose 4,6-dehydratase: QJR73_01660.
Step 2: GDP-4-dehydro-6-deoxy-D-mannose <=> GDP-6-deoxy-D-mannose. GDP-6-deoxy-D-mannose + NAD+ <=> GDP-4-dehydro-6-deoxy-D-mannose + NADH + H+ (R03397, EC 1.1.1.281). Catalysed by GDP-4-dehydro-6-deoxy-D-mannose reductase: QJR73_01660. Alternatively: GDP-6-deoxy-D-mannose + NADP+ <=> GDP-4-dehydro-6-deoxy-D-mannose + NADPH + H+ (R03399, EC 1.1.1.281). Catalysed by GDP-4-dehydro-6-deoxy-D-mannose reductase: QJR73_01660.

Further reactions:
- D-Fructose => D-Fructose 6-phosphate. ATP + D-Fructose <=> ADP + D-Fructose 6-phosphate (R00760, EC 2.7.1.4). Catalysed by fructokinase: QJR73_03690.
- D-Fructose 6-phosphate => D-Fructose 1,6-bisphosphate. ATP + D-Fructose 6-phosphate <=> ADP + D-Fructose 1,6-bisphosphate (R00756, EC 2.7.1.11). Catalysed by 6-phosphofructokinase 1: pfkA (QJR73_12870); ATP-dependent phosphofructokinase / diphosphate-dependent phosphofructokinase: QJR73_08085, QJR73_13980.
- D-Fructose 1,6-bisphosphate => D-Fructose 6-phosphate. D-Fructose 1,6-bisphosphate + H2O <=> D-Fructose 6-phosphate + Orthophosphate (R00762, EC 3.1.3.11). Catalysed by fructose-1,6-bisphosphatase III: QJR73_05300.
- D-Fructose 6-phosphate <=> D-Fructose 1,6-bisphosphate. Diphosphate + D-Fructose 6-phosphate <=> Orthophosphate + D-Fructose 1,6-bisphosphate (R00764, EC 2.7.1.90). Catalysed by ATP-dependent phosphofructokinase / diphosphate-dependent phosphofructokinase: QJR73_08085, QJR73_13980.
- D-Fructose 1,6-bisphosphate <=> D-Glyceraldehyde 3-phosphate. D-Fructose 1,6-bisphosphate <=> Glycerone phosphate + D-Glyceraldehyde 3-phosphate (R01068, EC 4.1.2.13). Catalysed by fructose-bisphosphate aldolase, class II: fba (QJR73_05230), QJR73_11205, QJR73_11695.
- D-Glyceraldehyde 3-phosphate <=> Glycerone phosphate (R01015, EC 5.3.1.1). Catalysed by triosephosphate isomerase (TIM): tpiA (QJR73_13205).
- D-Fructose 1-phosphate <=> Glycerone phosphate + D-Glyceraldehyde (R02568, EC 4.1.2.13). Catalysed by fructose-bisphosphate aldolase, class II: fba, QJR73_11205, QJR73_11695.
- D-Fructose 1-phosphate => D-Fructose 1,6-bisphosphate. ATP + D-Fructose 1-phosphate <=> ADP + D-Fructose 1,6-bisphosphate (R13203, EC 2.7.1.56). Catalysed by 1-phosphofructokinase: pfkB (QJR73_08875).
- L-Rhamnulose => L-Rhamnulose 1-phosphate. ATP + L-Rhamnulose <=> ADP + L-Rhamnulose 1-phosphate (R03014, EC 2.7.1.5). Catalysed by rhamnulokinase: QJR73_00765.
- D-Sorbitol <=> D-Fructose. D-Sorbitol + NAD+ <=> D-Fructose + NADH + H+ (R00875, EC 1.1.1.14). Catalysed by L-iditol 2-dehydrogenase: QJR73_11680.
- alpha-D-Glucose <=> D-Fructose (R00878, EC 5.3.1.5). Catalysed by xylose isomerase: xylA (QJR73_06620).
- L-Fucose <=> L-Fuculose (R03163, EC 5.3.1.25, 5.3.1.3). Catalysed by L-fucose/D-arabinose isomerase: QJR73_00770.
- L-Fuculose 1-phosphate => (S)-Lactaldehyde + Glycerone phosphate. L-Fuculose 1-phosphate <=> Glycerone phosphate + (S)-Lactaldehyde (R02262, EC 4.1.2.17). Catalysed by L-fuculose-phosphate aldolase: QJR73_00775.
- D-Allose 6-phosphate <=> D-Allulose 6-phosphate (R09030, EC 5.3.1.6). Catalysed by ribose 5-phosphate isomerase B: rpiB (QJR73_01130), QJR73_11660.

Compounds on the reference map, across all species:
D-Fructose 6-phosphate; D-Fructose; GDP-mannose; Glycerone phosphate; D-Glyceraldehyde 3-phosphate; D-Mannose; (S)-Lactate; L-Sorbose; alpha-D-Glucose; D-Mannose 6-phosphate; GDP-L-fucose; D-Fructose 1,6-bisphosphate; Mannitol; (S)-Lactaldehyde; Mannan; L-Rhamnose; D-Glyceraldehyde; D-Mannose 1-phosphate; D-Mannitol 1-phosphate; beta-D-Fructose 2,6-bisphosphate; D-Sorbitol; L-Rhamnulose; GDP-D-mannuronate; L-Fucose; D-Fructose 1-phosphate; Sorbitol 6-phosphate; L-Fuculose 1-phosphate; L-Rhamnulose 1-phosphate; GDP-4-dehydro-6-deoxy-D-mannose; Fructan; D-Allose; L-Fuconate; L-Fuculose; (Alginate)n; L-Rhamnonate; L-Rhamnofuranose; 1,4-beta-D-Mannan; Sorbose 1-phosphate; D-Allose 6-phosphate; GDP-6-deoxy-D-talose; L-Fucose 1-phosphate; L-Rhamnono-1,4-lactone; GDP-6-deoxy-D-mannose; beta-D-Fructose 2-phosphate; 2-Dehydro-3-deoxy-L-fuconate; 2-Dehydro-3-deoxy-L-rhamnonate; (beta-D-Mannuronate)n; Oligouronide with 4-deoxy-alpha-L-erythro-hex-4-enopyranuronosyl group; ADP-mannose; 2-(alpha-D-Mannosyl)-3-phosphoglycerate; 2-O-(alpha-D-Mannosyl)-D-glycerate; L-Fucono-1,5-lactone; D-Allulose 6-phosphate; 2,4-Diketo-3-deoxy-L-fuconate; beta-L-Fucopyranose

Modules complete in this genome:
- GDP-D-Rha biosynthesis, GDP-Man => GDP-D-Rha (M01018)

Related pathways:
- Glycolysis / Gluconeogenesis; Galactose metabolism; Ascorbate and aldarate metabolism; Amino sugar and nucleotide sugar metabolism; Pyruvate metabolism
